One subsystem of AGORA2 Paeniclostridium sordellii JGS6961, a genome-scale metabolic model of Paeniclostridium sordellii JGS6961, version 2.01: 147 reactions and 133 genes (part 2 of 2).
Reactions are grouped by the subsystem they have in other AGORA2 strains.

66. Glycyl-L-glutamate transport via ABC system
   ATP [cytoplasm] + Glycyl-L-glutamate [extracellular] + H2O [cytoplasm] => ADP [cytoplasm] + Glycyl-L-glutamate [cytoplasm] + H+ [cytoplasm] + phosphate [cytoplasm]
   Genes: Paeniclostridium_sordellii_JGS6961__.RAST.CDS.2748 or Paeniclostridium_sordellii_JGS6961__.RAST.CDS.1042 or Paeniclostridium_sordellii_JGS6961__.RAST.CDS.1777 or Paeniclostridium_sordellii_JGS6961__.RAST.CDS.1779 or Paeniclostridium_sordellii_JGS6961__.RAST.CDS.2750 or Paeniclostridium_sordellii_JGS6961__.RAST.CDS.2749 or Paeniclostridium_sordellii_JGS6961__.RAST.CDS.1778 or Paeniclostridium_sordellii_JGS6961__.RAST.CDS.1041 or Paeniclostridium_sordellii_JGS6961__.RAST.CDS.250 or Paeniclostridium_sordellii_JGS6961__.RAST.CDS.2753 or Paeniclostridium_sordellii_JGS6961__.RAST.CDS.2754 or Paeniclostridium_sordellii_JGS6961__.RAST.CDS.1638 or Paeniclostridium_sordellii_JGS6961__.RAST.CDS.900 or Paeniclostridium_sordellii_JGS6961__.RAST.CDS.1327 or Paeniclostridium_sordellii_JGS6961__.RAST.CDS.255 or Paeniclostridium_sordellii_JGS6961__.RAST.CDS.1781

67. Transport of Glycylleucine by the Apical Pept1 Amino Acid Transporters
   Glycylleucine [extracellular] + H+ [extracellular] => Glycylleucine [cytoplasm] + H+ [cytoplasm]
   Genes: Paeniclostridium_sordellii_JGS6961__.RAST.CDS.2748 or Paeniclostridium_sordellii_JGS6961__.RAST.CDS.1042 or Paeniclostridium_sordellii_JGS6961__.RAST.CDS.1777 or Paeniclostridium_sordellii_JGS6961__.RAST.CDS.1779 or Paeniclostridium_sordellii_JGS6961__.RAST.CDS.2750 or Paeniclostridium_sordellii_JGS6961__.RAST.CDS.2749 or Paeniclostridium_sordellii_JGS6961__.RAST.CDS.1778 or Paeniclostridium_sordellii_JGS6961__.RAST.CDS.1041 or Paeniclostridium_sordellii_JGS6961__.RAST.CDS.255 or Paeniclostridium_sordellii_JGS6961__.RAST.CDS.1327 or Paeniclostridium_sordellii_JGS6961__.RAST.CDS.1781 or Paeniclostridium_sordellii_JGS6961__.RAST.CDS.900 or Paeniclostridium_sordellii_JGS6961__.RAST.CDS.1638 or Paeniclostridium_sordellii_JGS6961__.RAST.CDS.2753 or Paeniclostridium_sordellii_JGS6961__.RAST.CDS.2754 or Paeniclostridium_sordellii_JGS6961__.RAST.CDS.250

68. Glycyl-L-methionine transport via ABC system
   ATP [cytoplasm] + Glycyl-L-methionine [extracellular] + H2O [cytoplasm] => ADP [cytoplasm] + Glycyl-L-methionine [cytoplasm] + H+ [cytoplasm] + phosphate [cytoplasm]
   Genes: Paeniclostridium_sordellii_JGS6961__.RAST.CDS.1777 or Paeniclostridium_sordellii_JGS6961__.RAST.CDS.1042 or Paeniclostridium_sordellii_JGS6961__.RAST.CDS.2748 or Paeniclostridium_sordellii_JGS6961__.RAST.CDS.2750 or Paeniclostridium_sordellii_JGS6961__.RAST.CDS.1779 or Paeniclostridium_sordellii_JGS6961__.RAST.CDS.1041 or Paeniclostridium_sordellii_JGS6961__.RAST.CDS.1778 or Paeniclostridium_sordellii_JGS6961__.RAST.CDS.2749 or Paeniclostridium_sordellii_JGS6961__.RAST.CDS.2754 or Paeniclostridium_sordellii_JGS6961__.RAST.CDS.2753 or Paeniclostridium_sordellii_JGS6961__.RAST.CDS.250 or Paeniclostridium_sordellii_JGS6961__.RAST.CDS.1638 or Paeniclostridium_sordellii_JGS6961__.RAST.CDS.900 or Paeniclostridium_sordellii_JGS6961__.RAST.CDS.1781 or Paeniclostridium_sordellii_JGS6961__.RAST.CDS.1327 or Paeniclostridium_sordellii_JGS6961__.RAST.CDS.255

69. Glycyl-L-phenylalanine transport via ABC system
   ATP [cytoplasm] + Glycylphenylalanine [extracellular] + H2O [cytoplasm] => ADP [cytoplasm] + Glycylphenylalanine [cytoplasm] + H+ [cytoplasm] + phosphate [cytoplasm]
   Genes: Paeniclostridium_sordellii_JGS6961__.RAST.CDS.1042 or Paeniclostridium_sordellii_JGS6961__.RAST.CDS.2748 or Paeniclostridium_sordellii_JGS6961__.RAST.CDS.1777 or Paeniclostridium_sordellii_JGS6961__.RAST.CDS.2750 or Paeniclostridium_sordellii_JGS6961__.RAST.CDS.1779 or Paeniclostridium_sordellii_JGS6961__.RAST.CDS.1041 or Paeniclostridium_sordellii_JGS6961__.RAST.CDS.1778 or Paeniclostridium_sordellii_JGS6961__.RAST.CDS.2749 or Paeniclostridium_sordellii_JGS6961__.RAST.CDS.2753 or Paeniclostridium_sordellii_JGS6961__.RAST.CDS.2754 or Paeniclostridium_sordellii_JGS6961__.RAST.CDS.250 or Paeniclostridium_sordellii_JGS6961__.RAST.CDS.1638 or Paeniclostridium_sordellii_JGS6961__.RAST.CDS.900 or Paeniclostridium_sordellii_JGS6961__.RAST.CDS.1781 or Paeniclostridium_sordellii_JGS6961__.RAST.CDS.1327 or Paeniclostridium_sordellii_JGS6961__.RAST.CDS.255

70. Glycyl-L-proline transport via ABC system
   ATP [cytoplasm] + Glycylproline [extracellular] + H2O [cytoplasm] => ADP [cytoplasm] + Glycylproline [cytoplasm] + H+ [cytoplasm] + phosphate [cytoplasm]
   Genes: Paeniclostridium_sordellii_JGS6961__.RAST.CDS.1777 or Paeniclostridium_sordellii_JGS6961__.RAST.CDS.1042 or Paeniclostridium_sordellii_JGS6961__.RAST.CDS.2748 or Paeniclostridium_sordellii_JGS6961__.RAST.CDS.1779 or Paeniclostridium_sordellii_JGS6961__.RAST.CDS.2750 or Paeniclostridium_sordellii_JGS6961__.RAST.CDS.1041 or Paeniclostridium_sordellii_JGS6961__.RAST.CDS.1778 or Paeniclostridium_sordellii_JGS6961__.RAST.CDS.2749 or Paeniclostridium_sordellii_JGS6961__.RAST.CDS.255 or Paeniclostridium_sordellii_JGS6961__.RAST.CDS.1781 or Paeniclostridium_sordellii_JGS6961__.RAST.CDS.1327 or Paeniclostridium_sordellii_JGS6961__.RAST.CDS.900 or Paeniclostridium_sordellii_JGS6961__.RAST.CDS.1638 or Paeniclostridium_sordellii_JGS6961__.RAST.CDS.2754 or Paeniclostridium_sordellii_JGS6961__.RAST.CDS.2753 or Paeniclostridium_sordellii_JGS6961__.RAST.CDS.250

71. Glycyl-L-tyrosine transport via ABC system
   ATP [cytoplasm] + Glycyl-L-tyrosine [extracellular] + H2O [cytoplasm] => ADP [cytoplasm] + Glycyl-L-tyrosine [cytoplasm] + H+ [cytoplasm] + phosphate [cytoplasm]
   Genes: Paeniclostridium_sordellii_JGS6961__.RAST.CDS.1777 or Paeniclostridium_sordellii_JGS6961__.RAST.CDS.2748 or Paeniclostridium_sordellii_JGS6961__.RAST.CDS.1042 or Paeniclostridium_sordellii_JGS6961__.RAST.CDS.2750 or Paeniclostridium_sordellii_JGS6961__.RAST.CDS.1779 or Paeniclostridium_sordellii_JGS6961__.RAST.CDS.2749 or Paeniclostridium_sordellii_JGS6961__.RAST.CDS.1041 or Paeniclostridium_sordellii_JGS6961__.RAST.CDS.1778 or Paeniclostridium_sordellii_JGS6961__.RAST.CDS.900 or Paeniclostridium_sordellii_JGS6961__.RAST.CDS.1327 or Paeniclostridium_sordellii_JGS6961__.RAST.CDS.255 or Paeniclostridium_sordellii_JGS6961__.RAST.CDS.1781 or Paeniclostridium_sordellii_JGS6961__.RAST.CDS.2753 or Paeniclostridium_sordellii_JGS6961__.RAST.CDS.2754 or Paeniclostridium_sordellii_JGS6961__.RAST.CDS.250 or Paeniclostridium_sordellii_JGS6961__.RAST.CDS.1638

72. glycine reversible transport via sodium symport
   Glycine [extracellular] + Sodium [extracellular] <=> Glycine [cytoplasm] + Sodium [cytoplasm]
   Genes: Paeniclostridium_sordellii_JGS6961__.RAST.CDS.158 or Paeniclostridium_sordellii_JGS6961__.RAST.CDS.1413

73. H2O Transport via Diffusion
   H2O [extracellular] <=> H2O [cytoplasm]

74. hydrogen transport
   Hydrogen [cytoplasm] <=> Hydrogen [extracellular]

75. Heme transport via ABC system, EC 3.6.3.41
   ATP [cytoplasm] + H2O [cytoplasm] + Protoheme [extracellular] => ADP [cytoplasm] + H+ [cytoplasm] + Protoheme [cytoplasm] + phosphate [cytoplasm]

76. hexanesulfonate transport via ABC system
   ATP [cytoplasm] + H2O [cytoplasm] + hexanesulfonate [extracellular] => ADP [cytoplasm] + H+ [cytoplasm] + hexanesulfonate [cytoplasm] + phosphate [cytoplasm]
   Genes: unknown gene and Paeniclostridium_sordellii_JGS6961__.RAST.CDS.2700 and Paeniclostridium_sordellii_JGS6961__.RAST.CDS.22

77. Mercury (Hg+2) ABC transporter
   ATP [cytoplasm] + H2O [cytoplasm] + Hg2+ [cytoplasm] => ADP [cytoplasm] + H+ [cytoplasm] + Hg2+ [extracellular] + phosphate [cytoplasm]
   Genes: Paeniclostridium_sordellii_JGS6961__.RAST.CDS.3235 or Paeniclostridium_sordellii_JGS6961__.RAST.CDS.1143 or Paeniclostridium_sordellii_JGS6961__.RAST.CDS.2002 or Paeniclostridium_sordellii_JGS6961__.RAST.CDS.1696

78. L-histidine reversible transport via proton symport
   H+ [extracellular] + L-histidine [extracellular] <=> H+ [cytoplasm] + L-histidine [cytoplasm]

79. Hypoxanthine transport irreversible
   Hypoxanthine [extracellular] => Hypoxanthine [cytoplasm]
   Genes: Paeniclostridium_sordellii_JGS6961__.RAST.CDS.3182 or Paeniclostridium_sordellii_JGS6961__.RAST.CDS.1864 or Paeniclostridium_sordellii_JGS6961__.RAST.CDS.3184

80. L-isoleucine reversible transport via proton symport
   H+ [extracellular] + L-isoleucine [extracellular] <=> H+ [cytoplasm] + L-isoleucine [cytoplasm]
   Genes: Paeniclostridium_sordellii_JGS6961__.RAST.CDS.274 or Paeniclostridium_sordellii_JGS6961__.RAST.CDS.946 or Paeniclostridium_sordellii_JGS6961__.RAST.CDS.1990 or Paeniclostridium_sordellii_JGS6961__.RAST.CDS.2681

81. Indole transport via proton symport, reversible
   H+ [extracellular] + Indole [extracellular] <=> H+ [cytoplasm] + Indole [cytoplasm]

82. Inosine Transport in via Proton Symport, Reversible
   H+ [extracellular] + Inosine [extracellular] <=> H+ [cytoplasm] + Inosine [cytoplasm]
   Genes: Paeniclostridium_sordellii_JGS6961__.RAST.CDS.1358 or Paeniclostridium_sordellii_JGS6961__.RAST.CDS.1370

83. isethionate transport via ABC system
   ATP [cytoplasm] + H2O [cytoplasm] + Isethionic acid [extracellular] => ADP [cytoplasm] + H+ [cytoplasm] + Isethionic acid [cytoplasm] + phosphate [cytoplasm]
   Genes: Paeniclostridium_sordellii_JGS6961__.RAST.CDS.22 and Paeniclostridium_sordellii_JGS6961__.RAST.CDS.2700 and unknown gene

84. Isobutyrate transport via proton symport
   H+ [extracellular] + Isobutyrate, 2-Methylpropanoate [extracellular] <=> H+ [cytoplasm] + Isobutyrate, 2-Methylpropanoate [cytoplasm]

85. Isocaproate transport via proton symport
   H+ [extracellular] + Isocaproate [extracellular] <=> H+ [cytoplasm] + Isocaproate [cytoplasm]

86. Isovalerate transport via proton symport
   H+ [extracellular] + Isovalerate, 3-Methylbutanoate [extracellular] <=> H+ [cytoplasm] + Isovalerate, 3-Methylbutanoate [cytoplasm]

87. L-cysteate transport via ABC system
   L-cysteate(1-) [extracellular] + ATP [cytoplasm] + H2O [cytoplasm] => L-cysteate(1-) [cytoplasm] + ADP [cytoplasm] + H+ [cytoplasm] + phosphate [cytoplasm]
   Genes: Paeniclostridium_sordellii_JGS6961__.RAST.CDS.22 and unknown gene and Paeniclostridium_sordellii_JGS6961__.RAST.CDS.2700

88. L-leucine reversible transport via proton symport
   H+ [extracellular] + L-leucine [extracellular] <=> H+ [cytoplasm] + L-leucine [cytoplasm]
   Genes: Paeniclostridium_sordellii_JGS6961__.RAST.CDS.274 or Paeniclostridium_sordellii_JGS6961__.RAST.CDS.1990 or Paeniclostridium_sordellii_JGS6961__.RAST.CDS.946 or Paeniclostridium_sordellii_JGS6961__.RAST.CDS.2681

89. L-lysine reversible transport via proton symport
   H+ [extracellular] + L-lysine [extracellular] <=> H+ [cytoplasm] + L-lysine [cytoplasm]
   Genes: Paeniclostridium_sordellii_JGS6961__.RAST.CDS.2924

90. maltose transport via PEP:Pyr PTS
   Maltose [extracellular] + Phosphoenolpyruvate [cytoplasm] => Maltose 6-phosphate [cytoplasm] + Pyruvate [cytoplasm]
   Genes: Paeniclostridium_sordellii_JGS6961__.RAST.CDS.2498 and (Paeniclostridium_sordellii_JGS6961__.RAST.CDS.2988 or Paeniclostridium_sordellii_JGS6961__.RAST.CDS.604) and unknown gene and (Paeniclostridium_sordellii_JGS6961__.RAST.CDS.604 or Paeniclostridium_sordellii_JGS6961__.RAST.CDS.2988)

91. D-mannose transport via PEP:Pyr PTS
   D-Mannose [extracellular] + Phosphoenolpyruvate [cytoplasm] => D-Mannose 6-phosphate [cytoplasm] + Pyruvate [cytoplasm]
   Genes: unknown genes and Paeniclostridium_sordellii_JGS6961__.RAST.CDS.2498 and Paeniclostridium_sordellii_JGS6961__.RAST.CDS.2506

92. L-methionyl-L-alanine transport via ABC system
   ATP [cytoplasm] + H2O [cytoplasm] + L-methionyl-L-alanine [extracellular] => ADP [cytoplasm] + H+ [cytoplasm] + L-methionyl-L-alanine [cytoplasm] + phosphate [cytoplasm]
   Genes: Paeniclostridium_sordellii_JGS6961__.RAST.CDS.1042 or Paeniclostridium_sordellii_JGS6961__.RAST.CDS.2748 or Paeniclostridium_sordellii_JGS6961__.RAST.CDS.1777 or Paeniclostridium_sordellii_JGS6961__.RAST.CDS.2750 or Paeniclostridium_sordellii_JGS6961__.RAST.CDS.1779 or Paeniclostridium_sordellii_JGS6961__.RAST.CDS.1778 or Paeniclostridium_sordellii_JGS6961__.RAST.CDS.1041 or Paeniclostridium_sordellii_JGS6961__.RAST.CDS.2749 or Paeniclostridium_sordellii_JGS6961__.RAST.CDS.2754 or Paeniclostridium_sordellii_JGS6961__.RAST.CDS.2753 or Paeniclostridium_sordellii_JGS6961__.RAST.CDS.250 or Paeniclostridium_sordellii_JGS6961__.RAST.CDS.1638 or Paeniclostridium_sordellii_JGS6961__.RAST.CDS.900 or Paeniclostridium_sordellii_JGS6961__.RAST.CDS.1327 or Paeniclostridium_sordellii_JGS6961__.RAST.CDS.255 or Paeniclostridium_sordellii_JGS6961__.RAST.CDS.1781

93. L-methionine reversible transport via proton symport
   H+ [extracellular] + L-methionine [extracellular] <=> H+ [cytoplasm] + L-methionine [cytoplasm]

94. Menaquinone secretion (menaquinone 7)
   Menaquinone 7 [extracellular] => Menaquinone 7 [cytoplasm]

95. mannitol transport via PEP:Pyr PTS
   D-Mannitol [extracellular] + Phosphoenolpyruvate [cytoplasm] => D-Mannitol 1-phosphate [cytoplasm] + Pyruvate [cytoplasm]
   Genes: unknown genes and Paeniclostridium_sordellii_JGS6961__.RAST.CDS.2498 and unknown gene

96. manganese transport in via proton symport
   H+ [extracellular] + Mn2+ [extracellular] => H+ [cytoplasm] + Mn2+ [cytoplasm]

97. MOPS transport via ABC system
   ATP [cytoplasm] + H2O [cytoplasm] + 3-(n-Morpholino)Propanesulfonic Acid [extracellular] => ADP [cytoplasm] + H+ [cytoplasm] + 3-(n-Morpholino)Propanesulfonic Acid [cytoplasm] + phosphate [cytoplasm]
   Genes: Paeniclostridium_sordellii_JGS6961__.RAST.CDS.2700 and unknown gene and Paeniclostridium_sordellii_JGS6961__.RAST.CDS.22

98. methanesulfonate transport via ABC system (periplasm)
   ATP [cytoplasm] + H2O [cytoplasm] + methanesulfonate [extracellular] => ADP [cytoplasm] + H+ [cytoplasm] + methanesulfonate [cytoplasm] + phosphate [cytoplasm]
   Genes: Paeniclostridium_sordellii_JGS6961__.RAST.CDS.22 and Paeniclostridium_sordellii_JGS6961__.RAST.CDS.2700 and unknown gene

99. Nicotinic acid transport by proton symport reversible
   H+ [cytoplasm] + Nicotinate [cytoplasm] <=> H+ [extracellular] + Nicotinate [extracellular]

100. Sodium Proton Antiporter (H:Na Is 1:1)
   H+ [extracellular] + Sodium [cytoplasm] <=> H+ [cytoplasm] + Sodium [extracellular]
   Genes: Paeniclostridium_sordellii_JGS6961__.RAST.CDS.1146 or ((Paeniclostridium_sordellii_JGS6961__.RAST.CDS.1205 or Paeniclostridium_sordellii_JGS6961__.RAST.CDS.541 or Paeniclostridium_sordellii_JGS6961__.RAST.CDS.676) and unknown gene)

101. Transport of Ammonium ion, EC 3.2.1.18
   Ammonium [extracellular] <=> Ammonium [cytoplasm]

102. O2 transport in via diffusion
   O2 [extracellular] => O2 [cytoplasm]

103. phenylacetate transport in via proton symporter
   H+ [extracellular] + phenylacetate [extracellular] <=> H+ [cytoplasm] + phenylacetate [cytoplasm]

104. Lead (Pb+2) ABC transporter
   ATP [cytoplasm] + H2O [cytoplasm] + Lead [cytoplasm] => ADP [cytoplasm] + H+ [cytoplasm] + Lead [extracellular] + phosphate [cytoplasm]
   Genes: Paeniclostridium_sordellii_JGS6961__.RAST.CDS.3235 or Paeniclostridium_sordellii_JGS6961__.RAST.CDS.2002 or Paeniclostridium_sordellii_JGS6961__.RAST.CDS.1143 or Paeniclostridium_sordellii_JGS6961__.RAST.CDS.1696

105. L-phenylalanine reversible transport via proton symport
   H+ [extracellular] + L-phenylalanine [extracellular] <=> H+ [cytoplasm] + L-phenylalanine [cytoplasm]

106. Phenylpyruvate transport in via proton symport reversible
   H+ [extracellular] + keto-phenylpyruvate [extracellular] <=> H+ [cytoplasm] + keto-phenylpyruvate [cytoplasm]

107. phosphate transport via ABC system, EC 3.6.3.27
   ATP [cytoplasm] + H2O [cytoplasm] + phosphate [extracellular] => ADP [cytoplasm] + H+ [cytoplasm] + 2 phosphate [cytoplasm]
   Genes: (Paeniclostridium_sordellii_JGS6961__.RAST.CDS.2274 or Paeniclostridium_sordellii_JGS6961__.RAST.CDS.2807) and Paeniclostridium_sordellii_JGS6961__.RAST.CDS.2808 and Paeniclostridium_sordellii_JGS6961__.RAST.CDS.2809 and Paeniclostridium_sordellii_JGS6961__.RAST.CDS.2810

108. PIt7ir
   3 Sodium [extracellular] + phosphate [extracellular] => 3 Sodium [cytoplasm] + phosphate [cytoplasm]
   Genes: Paeniclostridium_sordellii_JGS6961__.RAST.CDS.668 or Paeniclostridium_sordellii_JGS6961__.RAST.CDS.2796 or Paeniclostridium_sordellii_JGS6961__.RAST.CDS.145 or Paeniclostridium_sordellii_JGS6961__.RAST.CDS.1776

109. Pantothenate sodium symporter
   Sodium [extracellular] + (R)-Pantothenate [extracellular] => Sodium [cytoplasm] + (R)-Pantothenate [cytoplasm]
   Genes: Paeniclostridium_sordellii_JGS6961__.RAST.CDS.1530

110. Propionate transport via proton symport reversible
   H+ [cytoplasm] + Propionate [cytoplasm] <=> H+ [extracellular] + Propionate [extracellular]

111. L-proline transport via ABC system
   ATP [cytoplasm] + H2O [cytoplasm] + L-proline [extracellular] => ADP [cytoplasm] + H+ [cytoplasm] + phosphate [cytoplasm] + L-proline [cytoplasm]
   Genes: Paeniclostridium_sordellii_JGS6961__.RAST.CDS.2324

112. L-Proline Reversible Transport via Proton Symport
   H+ [extracellular] + L-proline [extracellular] <=> H+ [cytoplasm] + L-proline [cytoplasm]

113. Putrescine-ABC transport, EC 3.6.3.31
   ATP [cytoplasm] + H2O [cytoplasm] + Putrescine [extracellular] => ADP [cytoplasm] + H+ [cytoplasm] + phosphate [cytoplasm] + Putrescine [cytoplasm]
   Genes: unknown genes and (Paeniclostridium_sordellii_JGS6961__.RAST.CDS.41 or Paeniclostridium_sordellii_JGS6961__.RAST.CDS.2323) and unknown gene and Paeniclostridium_sordellii_JGS6961__.RAST.CDS.39 and (Paeniclostridium_sordellii_JGS6961__.RAST.CDS.38 or Paeniclostridium_sordellii_JGS6961__.RAST.CDS.795) and Paeniclostridium_sordellii_JGS6961__.RAST.CDS.40

114. Ubiquinone-8 uptake via ABC transporter
   ATP [cytoplasm] + H2O [cytoplasm] + Ubiquinone-8 [extracellular] => ADP [cytoplasm] + H+ [cytoplasm] + phosphate [cytoplasm] + Ubiquinone-8 [cytoplasm]

115. riboflavin transport in via proton symport reversible
   H+ [extracellular] + Riboflavin [extracellular] <=> H+ [cytoplasm] + Riboflavin [cytoplasm]
   Genes: Paeniclostridium_sordellii_JGS6961__.RAST.CDS.3145

116. salicin transport via PEP:Pyr PTS
   Phosphoenolpyruvate [cytoplasm] + Salicin [extracellular] => Pyruvate [cytoplasm] + Salicin 6-phosphate [cytoplasm]
   Genes: Paeniclostridium_sordellii_JGS6961__.RAST.CDS.2498 and unknown genes

117. D sorbitol transport via PEPPyr PTS
   Phosphoenolpyruvate [cytoplasm] + D-glucitol [extracellular] => Pyruvate [cytoplasm] + D-Sorbitol 6-phosphate [cytoplasm]
   Genes: unknown genes and Paeniclostridium_sordellii_JGS6961__.RAST.CDS.2498 and unknown genes

118. L-serine reversible transport via proton symport
   H+ [extracellular] + L-serine [extracellular] <=> H+ [cytoplasm] + L-serine [cytoplasm]

119. Siroheme transport via ABC system
   ATP [cytoplasm] + H2O [cytoplasm] + Siroheme [extracellular] => ADP [cytoplasm] + H+ [cytoplasm] + phosphate [cytoplasm] + Siroheme [cytoplasm]

120. sulfate transport in via proton symport
   H+ [extracellular] + sulfate [extracellular] <=> H+ [cytoplasm] + sulfate [cytoplasm]
   Genes: Paeniclostridium_sordellii_JGS6961__.RAST.CDS.1884

121. spermidine transport via ABC system, EC 3.6.3.31
   ATP [cytoplasm] + H2O [cytoplasm] + Spermidine [extracellular] => ADP [cytoplasm] + H+ [cytoplasm] + phosphate [cytoplasm] + Spermidine [cytoplasm]
   Genes: Paeniclostridium_sordellii_JGS6961__.RAST.CDS.39 and unknown gene and Paeniclostridium_sordellii_JGS6961__.RAST.CDS.40 and (Paeniclostridium_sordellii_JGS6961__.RAST.CDS.795 or Paeniclostridium_sordellii_JGS6961__.RAST.CDS.38) and unknown genes and (Paeniclostridium_sordellii_JGS6961__.RAST.CDS.2323 or Paeniclostridium_sordellii_JGS6961__.RAST.CDS.41)

122. succinate transport via proton symport
   H+ [extracellular] + Succinate [extracellular] <=> H+ [cytoplasm] + Succinate [cytoplasm]

123. sucrose transport via PEP:Pyr PTS, EC 2.7.1.69
   Phosphoenolpyruvate [cytoplasm] + Sucrose [extracellular] => Pyruvate [cytoplasm] + Sucrose 6-phosphate [cytoplasm]
   Genes: unknown genes and Paeniclostridium_sordellii_JGS6961__.RAST.CDS.2498 and unknown gene

124. sulfoacetate transport via ABC system
   ATP [cytoplasm] + H2O [cytoplasm] + sulfoacetate [extracellular] => ADP [cytoplasm] + H+ [cytoplasm] + phosphate [cytoplasm] + sulfoacetate [cytoplasm]
   Genes: Paeniclostridium_sordellii_JGS6961__.RAST.CDS.2700 and unknown gene and Paeniclostridium_sordellii_JGS6961__.RAST.CDS.22

125. taurine transport via ABC system, EC 3.6.3.36
   ATP [cytoplasm] + H2O [cytoplasm] + Taurine [extracellular] => ADP [cytoplasm] + H+ [cytoplasm] + phosphate [cytoplasm] + Taurine [cytoplasm]
   Genes: Paeniclostridium_sordellii_JGS6961__.RAST.CDS.2700 and unknown gene and Paeniclostridium_sordellii_JGS6961__.RAST.CDS.22

126. Thymidine Transport in via Proton Symport Reversible
   H+ [extracellular] + Thymidine [extracellular] <=> H+ [cytoplasm] + Thymidine [cytoplasm]
   Genes: Paeniclostridium_sordellii_JGS6961__.RAST.CDS.1370 or Paeniclostridium_sordellii_JGS6961__.RAST.CDS.1358

127. thiamine transport via ABC system
   ATP [cytoplasm] + H2O [cytoplasm] + Thiamin [extracellular] => ADP [cytoplasm] + H+ [cytoplasm] + phosphate [cytoplasm] + Thiamin [cytoplasm]

128. L-threonine reversible transport via proton symport
   H+ [extracellular] + L-threonine [extracellular] <=> H+ [cytoplasm] + L-threonine [cytoplasm]

129. trehalose transport via PEP:Pyr PTS, EC 2.7.1.69
   Phosphoenolpyruvate [cytoplasm] + Trehalose [extracellular] => Pyruvate [cytoplasm] + alpha,alpha-Trehalose 6-phosphate [cytoplasm]
   Genes: unknown genes and Paeniclostridium_sordellii_JGS6961__.RAST.CDS.2498

130. L-tryptophan reversible transport via proton symport
   H+ [extracellular] + L-tryptophan [extracellular] <=> H+ [cytoplasm] + L-tryptophan [cytoplasm]
   Genes: Paeniclostridium_sordellii_JGS6961__.RAST.CDS.553

131. L-tyrosine reversible transport via proton symport
   H+ [extracellular] + L-tyrosine [extracellular] <=> H+ [cytoplasm] + L-tyrosine [cytoplasm]

132. uracil transport in via proton symport
   H+ [extracellular] + uracil [extracellular] => H+ [cytoplasm] + uracil [cytoplasm]
   Genes: Paeniclostridium_sordellii_JGS6961__.RAST.CDS.2578

133. Urea Transport via Facilitate Diffusion
   Urea [extracellular] <=> Urea [cytoplasm]
   Genes: Paeniclostridium_sordellii_JGS6961__.RAST.CDS.1130

134. Uridine Transport in via Proton Symport Reversible
   H+ [extracellular] + Uridine [extracellular] <=> H+ [cytoplasm] + Uridine [cytoplasm]
   Genes: Paeniclostridium_sordellii_JGS6961__.RAST.CDS.1358 or Paeniclostridium_sordellii_JGS6961__.RAST.CDS.1370

135. L-valine reversible transport via proton symport
   H+ [extracellular] + L-valine [extracellular] <=> H+ [cytoplasm] + L-valine [cytoplasm]
   Genes: Paeniclostridium_sordellii_JGS6961__.RAST.CDS.2681 or Paeniclostridium_sordellii_JGS6961__.RAST.CDS.1990 or Paeniclostridium_sordellii_JGS6961__.RAST.CDS.946 or Paeniclostridium_sordellii_JGS6961__.RAST.CDS.274

136. zinc transport via ABC system, EC 3.6.3.5
   ATP [cytoplasm] + H2O [cytoplasm] + Zinc [extracellular] => ADP [cytoplasm] + H+ [cytoplasm] + phosphate [cytoplasm] + Zinc [cytoplasm]
   Genes: Paeniclostridium_sordellii_JGS6961__.RAST.CDS.2887 and Paeniclostridium_sordellii_JGS6961__.RAST.CDS.2888 and Paeniclostridium_sordellii_JGS6961__.RAST.CDS.2889

137. Major Facilitator (Mfs) Tcdb:2.A.18.6.3
   L-glutamate [extracellular] + Sodium [extracellular] => L-glutamate [cytoplasm] + Sodium [cytoplasm]
   Genes: Paeniclostridium_sordellii_JGS6961__.RAST.CDS.1043 or Paeniclostridium_sordellii_JGS6961__.RAST.CDS.1395 or Paeniclostridium_sordellii_JGS6961__.RAST.CDS.261 or Paeniclostridium_sordellii_JGS6961__.RAST.CDS.1416 or Paeniclostridium_sordellii_JGS6961__.RAST.CDS.2344 or Paeniclostridium_sordellii_JGS6961__.RAST.CDS.1596

138. Major Facilitator(MFS) TCDB:2.A.1.14.6
   Chloride [extracellular] <=> Chloride [cytoplasm]
   Genes: Paeniclostridium_sordellii_JGS6961__.RAST.CDS.850 or Paeniclostridium_sordellii_JGS6961__.RAST.CDS.137

139. Copper transport via ABC system, EC 3.6.3.4
   ATP [cytoplasm] + Cu2+ [extracellular] + H2O [cytoplasm] => ADP [cytoplasm] + Cu2+ [cytoplasm] + H+ [cytoplasm] + phosphate [cytoplasm]
   Genes: Paeniclostridium_sordellii_JGS6961__.RAST.CDS.1143 or Paeniclostridium_sordellii_JGS6961__.RAST.CDS.2002 or Paeniclostridium_sordellii_JGS6961__.RAST.CDS.1696 or Paeniclostridium_sordellii_JGS6961__.RAST.CDS.3235

140. Copper export via ATPase, EC 3.6.3, 3.6.3.4
   ATP [cytoplasm] + Cu2+ [cytoplasm] + H2O [cytoplasm] => ADP [cytoplasm] + Cu2+ [extracellular] + H+ [cytoplasm] + phosphate [cytoplasm]
   Genes: Paeniclostridium_sordellii_JGS6961__.RAST.CDS.1696 or Paeniclostridium_sordellii_JGS6961__.RAST.CDS.1143 or Paeniclostridium_sordellii_JGS6961__.RAST.CDS.2002 or Paeniclostridium_sordellii_JGS6961__.RAST.CDS.3235

141. H+/K+ Gastric/Non-Gastric P-ATPase And ABC ATPase, EC 3.6.3.10, 3.6.3.12
   ATP [cytoplasm] + H2O [cytoplasm] + potassium [extracellular] => ADP [cytoplasm] + H+ [extracellular] + potassium [cytoplasm] + phosphate [cytoplasm]
   Genes: Paeniclostridium_sordellii_JGS6961__.RAST.CDS.299 or Paeniclostridium_sordellii_JGS6961__.RAST.CDS.298 or Paeniclostridium_sordellii_JGS6961__.RAST.CDS.300

142. potassium transport via uniport reversible (facilitated diffusion)
   potassium [extracellular] <=> potassium [cytoplasm]

143. potassium proton antiporter irreversible
   H+ [extracellular] + potassium [cytoplasm] => H+ [cytoplasm] + potassium [extracellular]
   Genes: Paeniclostridium_sordellii_JGS6961__.RAST.CDS.3018 or Paeniclostridium_sordellii_JGS6961__.RAST.CDS.3019

144. magnesium transport via ABC system, EC 3.6.3.2
   ATP [cytoplasm] + H2O [cytoplasm] + magnesium [extracellular] => ADP [cytoplasm] + H+ [cytoplasm] + magnesium [cytoplasm] + phosphate [cytoplasm]

145. magnesium transport in/out via permease (no H+)
   magnesium [cytoplasm] <=> magnesium [extracellular]
   Genes: Paeniclostridium_sordellii_JGS6961__.RAST.CDS.1181

146. D-ribose transport out via ABC system
   ATP [cytoplasm] + H2O [cytoplasm] + D-ribose [cytoplasm] => ADP [cytoplasm] + H+ [cytoplasm] + phosphate [cytoplasm] + D-ribose [extracellular]
   Genes: (Paeniclostridium_sordellii_JGS6961__.RAST.CDS.1300 or Paeniclostridium_sordellii_JGS6961__.RAST.CDS.989) and (Paeniclostridium_sordellii_JGS6961__.RAST.CDS.1059 or Paeniclostridium_sordellii_JGS6961__.RAST.CDS.1298) and (Paeniclostridium_sordellii_JGS6961__.RAST.CDS.1058 or Paeniclostridium_sordellii_JGS6961__.RAST.CDS.1299) and Paeniclostridium_sordellii_JGS6961__.RAST.CDS.1297

147. D-ribose transport via ABC system, EC 3.6.3.17
   ATP [cytoplasm] + H2O [cytoplasm] + D-ribose [extracellular] => ADP [cytoplasm] + H+ [cytoplasm] + phosphate [cytoplasm] + D-ribose [cytoplasm]
   Genes: (Paeniclostridium_sordellii_JGS6961__.RAST.CDS.989 or Paeniclostridium_sordellii_JGS6961__.RAST.CDS.1300) and Paeniclostridium_sordellii_JGS6961__.RAST.CDS.1297 and (Paeniclostridium_sordellii_JGS6961__.RAST.CDS.1298 or Paeniclostridium_sordellii_JGS6961__.RAST.CDS.1059) and (Paeniclostridium_sordellii_JGS6961__.RAST.CDS.1299 or Paeniclostridium_sordellii_JGS6961__.RAST.CDS.1058)

Subsystem: Transport, extracellular